Organism: Digitaria exilis
Source: MapMan bin assignment (PLAZA 5.0)

Genes assigned to this bin (2):
- Dexi1A01G0000880
- Dexi1B01G0000800

MapMan bin: Protein modification > phosphorylation > TKL protein kinase superfamily > RLCK-VIII receptor-like protein kinase families > receptor-like protein kinase (RLCK-VIII-sis)
Identifier: 18.4.1.38.2
Parent bin: Protein modification > phosphorylation > TKL protein kinase superfamily > RLCK-VIII receptor-like protein kinase families
